# Phytohormone action > strigolactone

Organism: Avicennia marina
Source: MapMan bin assignment (PLAZA 5.0)

Phytohormone action > strigolactone > biosynthesis (5):
- MSTRG.25956
- MSTRG.21518
- MSTRG.18276
- MSTRG.3930
- MSTRG.20711

Phytohormone action > strigolactone > perception and signal transduction (18):
- MSTRG.10436
- MSTRG.10724
- MSTRG.11836
- MSTRG.15087
- MSTRG.1744
- MSTRG.19315
- MSTRG.19366
- MSTRG.19687
- MSTRG.21231
- MSTRG.22222
- MSTRG.24372
- MSTRG.26238
- MSTRG.26598
- MSTRG.6070
- MSTRG.6184
- MSTRG.8333
- MSTRG.8958
- MSTRG.9037

Identifier: 11.9
Parent bin: Phytohormone action
Child terms with annotated genes: Phytohormone action > strigolactone > biosynthesis (5); Phytohormone action > strigolactone > perception and signal transduction (18)
